Organism: Actinidia chinensis
Source: MapMan bin assignment (PLAZA 5.0)

Genes assigned to this bin (4):
Actinidia05060, Actinidia20957, Actinidia32285, Actinidia37374

MapMan bin: Vesicle trafficking > endocytic trafficking > ESCRT-mediated sorting > VPS4-VTA1 ESCRT-disassembly complex > regulatory component VTA1
Identifier: 22.4.1.4.2
Parent bin: Vesicle trafficking > endocytic trafficking > ESCRT-mediated sorting > VPS4-VTA1 ESCRT-disassembly complex
